Organism: Populus trichocarpa
Source: MapMan bin assignment (PLAZA 5.0)

Acetolactate synthase complex (5):
LOC7462122, LOC7484477, LOC7459934, LOC7454722, LOC7464592

Reductoisomerase (2):
LOC18097473, LOC18103025

Dehydratase (2):
- LOC7460521 (dihydroxy-acid dehydratase, chloroplastic)
- LOC7478279 (dihydroxy-acid dehydratase, chloroplastic)

Valine/leucine/isoleucine aminotransferase (4):
LOC18102075, LOC7465551, LOC7467241, LOC7469663

Leucine (5):
- LOC7480903 (myosin-6)
- LOC7475426 (3-isopropylmalate dehydratase large subunit, chloroplastic)
- LOC7470567 (3-isopropylmalate dehydrogenase, chloroplastic)
- LOC7486329 (2-isopropylmalate synthase 1, chloroplastic)
- LOC7465501 (3-isopropylmalate dehydratase small subunit 1)

MapMan bin: Amino acid metabolism > biosynthesis > pyruvate family > pyruvate-derived amino acids
Identifier: 4.1.3.2
Parent bin: Amino acid metabolism > biosynthesis > pyruvate family
Child terms with annotated genes: Amino acid metabolism > biosynthesis > pyruvate family > pyruvate-derived amino acids > acetolactate synthase complex (5); Amino acid metabolism > biosynthesis > pyruvate family > pyruvate-derived amino acids > ketol-acid reductoisomerase (2); Amino acid metabolism > biosynthesis > pyruvate family > pyruvate-derived amino acids > dihydroxy-acid dehydratase (2); Amino acid metabolism > biosynthesis > pyruvate family > pyruvate-derived amino acids > valine/leucine/isoleucine aminotransferase (4); Amino acid metabolism > biosynthesis > pyruvate family > pyruvate-derived amino acids > leucine (5)
